Pathway: Pyruvate metabolism - Tunturiibacter empetritectus
KEGG pathway temp00620
Organism: Tunturiibacter empetritectus (Prokaryotes > Bacteria > Acidobacteriota > Tunturiibacter)
Projected from a reference pathway through KEGG orthologs, so not all of it need apply to this organism.
Only part of this genome's gene assignments is listed here.
Class: Metabolism > Carbohydrate metabolism

CAM (Crassulacean acid metabolism), dark (module M00168, complete in this genome):
1. Phosphoenolpyruvate + CO2 => Oxaloacetate. Orthophosphate + Oxaloacetate <=> H2O + Phosphoenolpyruvate + CO2 (R00345, EC 4.1.1.31). Catalysed by phosphoenolpyruvate carboxylase: ppc (RBB75_05445).
2. Oxaloacetate <=> (S)-Malate. (S)-Malate + NAD+ <=> Oxaloacetate + NADH + H+ (R00342, EC 1.1.1.37). Catalysed by malate dehydrogenase: mdh (RBB75_15095).

Further reactions:
* Pyruvate + Thiamin diphosphate => 2-(alpha-Hydroxyethyl)thiamine diphosphate. Pyruvate + Thiamin diphosphate <=> 2-(alpha-Hydroxyethyl)thiamine diphosphate + CO2 (R00014, EC 1.2.4.1). Catalysed by pyruvate dehydrogenase E1 component subunit alpha: RBB75_19505; pyruvate dehydrogenase E1 component: aceE (RBB75_19500).
* 2-(alpha-Hydroxyethyl)thiamine diphosphate + Enzyme N6-(lipoyl)lysine <=> [Dihydrolipoyllysine-residue acetyltransferase] S-acetyldihydrolipoyllysine + Thiamin diphosphate (R03270, EC 1.2.4.1). Catalysed by pyruvate dehydrogenase E1 component subunit alpha: RBB75_19505; pyruvate dehydrogenase E1 component: aceE.
* Enzyme N6-(dihydrolipoyl)lysine <=> Enzyme N6-(lipoyl)lysine. Enzyme N6-(dihydrolipoyl)lysine + NAD+ <=> Enzyme N6-(lipoyl)lysine + NADH + H+ (R07618, EC 1.8.1.4). Catalysed by dihydrolipoyl dehydrogenase: lpdA (RBB75_07550).
* Phosphoenolpyruvate => Pyruvate. ATP + Pyruvate <=> ADP + Phosphoenolpyruvate (R00200, EC 2.7.1.40). Catalysed by pyruvate kinase: pyk (RBB75_14045).
* Acetate <=> Acetyl adenylate. ATP + Acetate <=> Diphosphate + Acetyl adenylate (R00316, EC 6.2.1.1). Catalysed by acetyl-CoA synthetase: acs (RBB75_00605).
* Acetyl adenylate <=> Acetyl-CoA. Acetyl adenylate + CoA <=> AMP + Acetyl-CoA (R00236, EC 6.2.1.1). Catalysed by acetyl-CoA synthetase: acs.
* Pyruvate => Acetate. Pyruvate + Ubiquinone + H2O <=> Acetate + Ubiquinol + CO2 (R03145, EC 1.2.5.1). Catalysed by pyruvate dehydrogenase (quinone): poxB (RBB75_07110).
* Acetyl-CoA => Malonyl-CoA. ATP + Acetyl-CoA + HCO3- <=> ADP + Orthophosphate + Malonyl-CoA (R00742, EC 6.4.1.2). Catalysed by acetyl-CoA carboxylase, biotin carboxylase subunit: RBB75_06890; acetyl-CoA carboxylase carboxyl transferase subunit beta: accD (RBB75_07315); acetyl-CoA carboxylase biotin carboxyl carrier protein: accB (RBB75_16675).
* Phosphoenolpyruvate => Pyruvate. Nucleoside triphosphate + Pyruvate <=> NDP + Phosphoenolpyruvate (R02320, EC 2.7.1.40). Catalysed by pyruvate kinase: pyk.
* (S)-Malate <=> Fumarate. (S)-Malate <=> Fumarate + H2O (R01082, EC 4.2.1.2). Catalysed by fumarate hydratase, class I: RBB75_12415.
* Ethanol <=> Acetaldehyde. Ethanol + NADP+ <=> Acetaldehyde + NADPH + H+ (R00746, EC 1.1.1.2). Catalysed by alcohol dehydrogenase (NADP+): RBB75_01165.
* Acetaldehyde <=> Acetate. Acetaldehyde + NADP+ + H2O <=> Acetate + NADPH + H+ (R00711, EC 1.2.1.-). Catalysed by aldehyde dehydrogenase: RBB75_14200.

Modules complete in this genome:
* CAM (Crassulacean acid metabolism), dark (M00168)
